Fatty acids biosynthesis in Jeotgalibacillus malaysiensis

Genome GCF_000818095.1 (Bacilli); 15 of 15 orthologous groups present.

- AccA, Acetyl-CoA carboxylase alpha subunit (COG0825; EC 6.4.1.2): JMA_RS11875 (WP_039810338.1, 320 aa)
  hydrogencarbonate + acetyl-CoA + ATP = malonyl-CoA + ADP + phosphate + H(+)
- AccB, Biotin carboxyl carrier protein (COG0511): JMA_RS10295 (WP_039809619.1, 164 aa)
- AccC, Biotin carboxylase (COG0439; EC 6.3.4.14): JMA_RS10290 (WP_039809617.1, 453 aa)
  N(6)-biotinyl-L-lysyl-[protein] + hydrogencarbonate + ATP = N(6)-carboxybiotinyl-L-lysyl-[protein] + ADP + phosphate + H(+)
- AccD, Acetyl-CoA carboxylase beta subunit (COG0777; EC 6.4.1.2): JMA_RS11880 (WP_039810340.1, 286 aa)
  hydrogencarbonate + acetyl-CoA + ATP = malonyl-CoA + ADP + phosphate + H(+)
- FabD, Malonyl CoA-acyl carrier protein transacylase (COG0331; EC 2.3.1.39): JMA_RS08170 (WP_039808824.1, 313 aa)
  holo-[ACP] + malonyl-CoA = malonyl-[ACP] + CoA
- FabH, 3-oxoacyl-[acyl-carrier-protein] synthase III (COG0332; EC 2.3.1.41;EC 2.3.1.180): JMA_RS06975 (WP_039808441.1, 311 aa), JMA_RS18335 (WP_040108795.1, 329 aa), JMA_RS19445 (WP_040109128.1, 324 aa), JMA_RS21235 (WP_040109629.1, 341 aa)
  a fatty acyl-[ACP] + malonyl-[ACP] + H(+) = a 3-oxoacyl-[ACP] + holo-[ACP] + CO2; malonyl-[ACP] + acetyl-CoA + H(+) = 3-oxobutanoyl-[ACP] + CO2 + CoA
- FabG, 3-oxoacyl-[acyl-carrier-protein] reductase (COG1028; EC 1.1.1.100): JMA_RS01405 (WP_039806486.1, 250 aa), JMA_RS03600 (WP_039807198.1, 265 aa), JMA_RS03920 (WP_039807294.1, 246 aa), JMA_RS04340 (WP_039807402.1, 238 aa), JMA_RS04480 (WP_039807450.1, 257 aa), JMA_RS05000 (WP_039813262.1, 289 aa), JMA_RS05750 (WP_039807913.1, 252 aa), JMA_RS05815 (WP_173425075.1, 245 aa), JMA_RS06215 (WP_039808119.1, 248 aa), JMA_RS07360 (WP_039808546.1, 238 aa), JMA_RS07450 (WP_039808577.1, 250 aa), JMA_RS08175 (WP_039808825.1, 247 aa), JMA_RS08665 (WP_039809003.1, 239 aa), JMA_RS09065 (WP_039809154.1, 289 aa), JMA_RS09355 (WP_039809255.1, 257 aa), JMA_RS09540 (WP_039809329.1, 257 aa), JMA_RS13735 (WP_039811092.1, 249 aa), JMA_RS15900 (WP_039812026.1, 274 aa), JMA_RS16270 (WP_039812204.1, 256 aa), JMA_RS16320 (WP_039812228.1, 258 aa), JMA_RS17380 (WP_039812681.1, 244 aa)
  a (3R)-hydroxyacyl-[ACP] + NADP(+) = a 3-oxoacyl-[ACP] + NADPH + H(+)
- FabA, 3-hydroxymyristoyl/3-hydroxydecanoyl-[acyl carrier protein] dehydratase (COG0764; EC 4.2.1.59): JMA_RS14680 (WP_039811491.1, 140 aa)
  a (3R)-hydroxyacyl-[ACP] = a (2E)-enoyl-[ACP] + H2O
- FabI, Enoyl-[acyl-carrier-protein] reductase (COG0623; EC 1.3.1.9): JMA_RS07090 (WP_039808462.1, 257 aa)
  a 2,3-saturated acyl-[ACP] + NAD(+) = a (2E)-enoyl-[ACP] + NADH + H(+)
- FabB, 3-oxoacyl-[acyl-carrier-protein] synthase (COG0304; EC 2.3.1.41): JMA_RS06980 (WP_039808442.1, 411 aa)
  a fatty acyl-[ACP] + malonyl-[ACP] + H(+) = a 3-oxoacyl-[ACP] + holo-[ACP] + CO2
- PaaJ, Acetyl-CoA acetyltransferase (COG0183; EC 2.3.1.9): JMA_RS13025 (WP_039810790.1, 392 aa), JMA_RS14995 (WP_039811647.1, 392 aa)
  2 acetyl-CoA = acetoacetyl-CoA + CoA
- FadB, 3-hydroxyacyl-CoA dehydrogenase (COG1250; EC 1.1.1.35): JMA_RS04490 (WP_039807455.1, 292 aa), JMA_RS13030 (WP_039810792.1, 792 aa), JMA_RS14990 (WP_039811646.1, 283 aa)
  a (3S)-3-hydroxyacyl-CoA + NAD(+) = a 3-oxoacyl-CoA + NADH + H(+)
- CaiD, Enoyl-CoA hydratase/carnithine racemase (COG1024; EC 4.2.1.17;EC 4.2.1.149): JMA_RS06615 (WP_039808279.1, 262 aa), JMA_RS06770 (WP_039808368.1, 258 aa), JMA_RS07830 (WP_039808714.1, 250 aa), JMA_RS11650 (WP_039810216.1, 257 aa), JMA_RS13030 (WP_039810792.1, 792 aa)
  (1) a 4-saturated-(3S)-3-hydroxyacyl-CoA = a (3E)-enoyl-CoA + H2O. (2) a (3S)-3-hydroxyacyl-CoA = a (2E)-enoyl-CoA + H2O; (R)-carnitinyl-CoA = crotonobetainyl-CoA + H2O
- CaiA, Acyl-CoA dehydrogenase (COG1960; EC 1.3.99.-): JMA_RS04475 (WP_039807449.1, 409 aa), JMA_RS04505 (WP_039807460.1, 591 aa), JMA_RS05225 (WP_039807711.1, 350 aa), JMA_RS10615 (WP_039809749.1, 380 aa), JMA_RS13020 (WP_039810788.1, 594 aa), JMA_RS14980 (WP_039811639.1, 379 aa), JMA_RS14985 (WP_039811642.1, 378 aa), JMA_RS15385 (WP_236953630.1, 369 aa)
- AcpP, Acyl carrier protein (COG0236): JMA_RS08180 (WP_039808828.1, 77 aa)
